Organism: Trifolium pratense
Source: MapMan bin assignment (PLAZA 5.0)

Genes assigned to this bin (2):
- TPR.G12900
- TPR.G9718

MapMan bin: Carbohydrate metabolism > oxidative pentose phosphate pathway > non-oxidative phase > transaldolase
Identifier: 3.9.2.4
Parent bin: Carbohydrate metabolism > oxidative pentose phosphate pathway > non-oxidative phase
